Organism: Streptomyces genisteinicus. Proteins placed by automatic annotation (unreviewed entries).

Sub-pathway: 5-phospho-alpha-D-ribose 1-diphosphate from D-ribose 5-phosphate (route I)
Step 1 of 1: ribose-phosphate diphosphokinase (EC 2.7.6.1). Genes: prs (IAG43_12690, A0A7H0HT42)
  D-ribose 5-phosphate + ATP = 5-phospho-alpha-D-ribose 1-diphosphate + AMP + H(+) [RHEA:15609]

Pathway: 5-phospho-alpha-D-ribose 1-diphosphate biosynthesis (metabolic intermediate biosynthesis) in Streptomyces genisteinicus.
